Pathway: Biosynthesis of unsaturated fatty acids - Neochlamydia sp. S13
KEGG pathway ney01040
Organism: Neochlamydia sp. S13 (Prokaryotes > Bacteria > Chlamydiota > Neochlamydia)
Genes are placed on KEGG's reference pathway by orthology. The organism may not use every step.
Class: Metabolism > Lipid metabolism

Reactions:
  Stearoyl-CoA => Oleoyl-CoA. Stearoyl-CoA + 2 Ferrocytochrome b5 + Oxygen + 2 H+ <=> Oleoyl-CoA + 2 Ferricytochrome b5 + 2 H2O (R02222, EC 1.14.19.1). Catalysed by stearoyl-CoA desaturase (Delta-9 desaturase): NCS13_2_0044.
  Palmitoyl-CoA => Palmitoleoyl-CoA. Palmitoyl-CoA + 2 Ferrocytochrome b5 + Oxygen + 2 H+ <=> Palmitoleoyl-CoA + 2 Ferricytochrome b5 + 2 H2O (R12173, EC 1.14.19.1). Catalysed by stearoyl-CoA desaturase (Delta-9 desaturase): NCS13_2_0044.
